Organism: Starkeya nomas. Proteins placed by automatic annotation (unreviewed entries).

Sub-pathway: L-glutamate from L-proline
Step 2 of 2: L-glutamate gamma-semialdehyde dehydrogenase (EC 1.2.1.88); proline dehydrogenase (EC 1.5.5.2). Genes: putA (STARVERO_02296, A0A5S9P517)
  L-glutamate 5-semialdehyde + NAD(+) + H2O = L-glutamate + NADH + 2 H(+) [RHEA:30235]
  L-proline + a quinone = (S)-1-pyrroline-5-carboxylate + a quinol + H(+) [RHEA:23784]

Pathway: L-proline degradation into L-glutamate (amino-acid degradation) in Starkeya nomas.
